Chloroalkane and chloroalkene degradation in unclassified Roseburia (metagenomic species pangenome msp_0576)
Subsystem of Gut microbiome atlas model msp_0576, a genome-scale metabolic model of unclassified Roseburia (metagenomic species pangenome msp_0576). It holds 5 reactions.
The model file names no subsystems; reactions are grouped by the subsystem or pathway that their identifiers have in BiGG, VMH, KEGG or MetaCyc, so a group may be only a fragment of its pathway.

1. 1,2-Dichloroethane halidohydrolase, EC 3.8.1.5
   H2O + Dutch liquid <=> H+ + Cl- + 2-Chloroethanol  (cytosol)

2. trans-1,3-Dichloropropene chlorohydrolase, EC 3.8.1.5
   H2O + trans-1,3-Dichloropropene <=> H+ + Cl- + trans-3-Chloro-2-propene-1-ol  (cytosol)

3. cis-1,3-Dichloropropene chlorohydrolase, EC 3.8.1.5
   H2O + cis-1,3-Dichloropropene <=> H+ + Cl- + cis-3-Chloro-2-propene-1-ol  (cytosol)

4. cis-3-Chloro-2-propene-1-ol:NAD+ oxidoreductase, EC 1.1.1.1
   NAD + cis-3-Chloro-2-propene-1-ol <=> NADH + H+ + cis-3-Chloroallyl aldehyde  (cytosol)

5. trans-3-Chloro-2-propene-1-ol:NAD+ oxidoreductase, EC 1.1.1.1
   NAD + trans-3-Chloro-2-propene-1-ol <=> NADH + H+ + 3-Chloroallyl aldehyde  (cytosol)